anteiso-branched-chain fatty acid biosynthesis in Enterocloster clostridioformis
Subsystem of YL32 (AGStecher/OMM12-Resource), a genome-scale metabolic model of Enterocloster clostridioformis. It holds 66 reactions and 11 genes.

1. L-Leucine:2-oxoglutarate aminotransferase, EC 2.6.1.42
   2-Oxoglutarate + L-Leucine ⇌ L-Glutamate + 4MOP  (cytosol)
   Genes: QQR04067_1

2. L-Valine:2-oxoglutarate aminotransferase, EC 2.6.1.42
   2-Oxoglutarate + L-Valine ⇌ L-Glutamate + 3-Methyl-2-oxobutanoate  (cytosol)
   Genes: QQR04067_1

3. L-Isoleucine:2-oxoglutarate aminotransferase, EC 2.6.1.42
   2-Oxoglutarate + L-Isoleucine ⇌ L-Glutamate + 3MOP  (cytosol)
   Genes: QQR04067_1

4. (S)-3-methyl-2-oxopentanoate:NAD+ 2-oxidoreductase (CoA-methylbutanoylating), EC 1.2.1.25
   NAD + CoA + 3MOP → CO2 + NADH + 2-Methylbutyryl-CoA  (cytosol)
   Genes: QQR02908_1 or QQR03631_1

5. 3-methyl-2-oxobutanoate:NAD+ oxidoreductase (CoA-mehtylpropanoylating), EC 1.2.1.25
   NAD + CoA + 3-Methyl-2-oxobutanoate → CO2 + NADH + Isobutyryl-CoA  (cytosol)
   Genes: QQR02908_1 or QQR03631_1

6. 4-methyl-2-oxopentanoate:NAD+ oxidoreductase (CoA-mehtylpropanoylating), EC 1.2.1.25
   NAD + CoA + 4MOP → CO2 + NADH + Isovaleryl-CoA  (cytosol)
   Genes: QQR02908_1 or QQR03631_1

7. Dodecanoyl-[acyl-carrier protein]:malonyl-CoA C-acyltransferase(decarboxylating, oxoacyl- and enoyl-reducing), EC 1.3.1.9
   H+ + NADH + (2E)-Dodecenoyl-[acp] → NAD + Dodecanoyl-ACP  (cytosol)
   Genes: QQQ98171_1 or QQQ99480_1 or QQR01172_1

8. dodecanoyl-[acyl-carrier-protein]:malonyl-[acyl-carrier-protein] C-acyltransferase (decarboxylating), EC 2.3.1.179, 2.3.1.41
   H+ + Dodecanoyl-ACP + Malonyl-acyl-carrierprotein- → CO2 + 3-oxotetradecanoyl-acp + ACP  (cytosol)
   Genes: QQQ98174_1 or QQQ99480_1 or QQR01172_1 or QQR04041_1

9. (3R)-3-Hydroxytetradecanoyl-[acyl-carrier-protein]:NADP+ oxidoreductase, EC 1.1.1.100
   NADP + HMA ⇌ H+ + NADPH + 3-oxotetradecanoyl-acp  (cytosol)
   Genes: QQQ98173_1 or QQQ99480_1 or QQR01172_1

10. Dodecanoyl-[acyl-carrier-protein] hydrolase, EC 3.1.2.21
   H2O + Dodecanoyl-ACP → H+ + ACP + ddca  (cytosol)
   Genes: QQR00491_1

11. (3R)-3-Hydroxybutanoyl-[acyl-carrier-protein] hydro-lyase, EC 4.2.1.59, 4.2.1.58, 4.2.1.60, 4.2.1.61
   (R)-3-Hydroxybutanoyl-[acyl-carrier protein] → H2O + But-2-enoyl-[acyl-carrier protein]  (cytosol)
   Genes: QQQ98176_1

12. Butyryl-[acyl-carrier protein]:malonyl-CoA C-acyltransferase(decarboxylating, oxoacyl- and enoyl-reducing), EC 1.3.1.9
   H+ + NADH + But-2-enoyl-[acyl-carrier protein] → NAD + Butyryl-ACP  (cytosol)
   Genes: QQQ98171_1 or QQQ99480_1 or QQR01172_1

13. butyryl-[acyl-carrier protein]:malonyl-[acyl-carrier-protein] C-acyltransferase (decarboxylating), EC 2.3.1.179, 2.3.1.41
   H+ + Butyryl-ACP + Malonyl-acyl-carrierprotein- → CO2 + 3-Oxohexanoyl-[acp] + ACP  (cytosol)
   Genes: QQQ98174_1 or QQQ99480_1 or QQR01172_1 or QQR04041_1

14. (3R)-3-Hydroxyhexanoyl-[acyl-carrier-protein]:NADP+ oxidoreductase, EC 1.1.1.100
   NADP + D-3-Hydroxyhexanoyl-[acp] ⇌ H+ + NADPH + 3-Oxohexanoyl-[acp]  (cytosol)
   Genes: QQQ98173_1 or QQQ99480_1 or QQR01172_1

15. 3-hydroxyacyl-[acyl-carrier-protein] dehydratase (n-C4:0), EC 4.2.1.59, 4.2.1.58, 4.2.1.60, 4.2.1.61
   (R)-3-Hydroxyacyl-[acyl-carrier protein] ⇌ H2O + But-2-enoyl-[acyl-carrier protein]  (cytosol)
   Genes: QQQ98176_1

16. (3R)-3-Hydroxybutanoyl-[acyl-carrier-protein] hydro-lyase, EC 2.3.1.86
   D-3-Hydroxyhexanoyl-[acp] ⇌ H2O + (2E)-Hexenoyl-[acp]  (cytosol)
   Genes: QQQ98176_1 or QQQ99480_1 or QQR01172_1

17. Hexanoyl-[acyl-carrier protein]:malonyl-CoA C-acyltransferase(decarboxylating, oxoacyl- and enoyl-reducing), EC 1.3.1.9
   H+ + NADH + (2E)-Hexenoyl-[acp] → NAD + Hexanoyl-ACP  (cytosol)
   Genes: QQQ98171_1 or QQQ99480_1 or QQR01172_1

18. hexanoyl-[acyl-carrier protein]:malonyl-[acyl-carrier-protein] C-acyltransferase (decarboxylating), EC 2.3.1.179, 2.3.1.41
   H+ + Hexanoyl-ACP + Malonyl-acyl-carrierprotein- → CO2 + 3-oxooctanoyl-acp + ACP  (cytosol)
   Genes: QQQ98174_1 or QQQ99480_1 or QQR01172_1 or QQR04041_1

19. (3R)-3-Hydroxyoctanoyl-[acyl-carrier-protein]:NADP+ oxidoreductase, EC 1.1.1.100
   NADP + (R)-3-Hydroxyoctanoyl-[acyl-carrier protein] ⇌ H+ + NADPH + 3-oxooctanoyl-acp  (cytosol)
   Genes: QQQ98173_1 or QQQ99480_1 or QQR01172_1

20. Hexanoyl-[acyl-carrier protein]:oxoacyl- and enoyl-reducing and thioester-hydrolysing), EC 1.3.1.10, 1.3.1.104, 1.3.1.39
   H+ + NADPH + (2E)-Hexenoyl-[acp] → NADP + Hexanoyl-ACP  (cytosol)
   Genes: QQQ98171_1 or QQQ99480_1 or QQR01172_1

21. (3R)-3-Hydroxypalmitoyl-[acyl-carrier-protein] hydro-lyase, EC 2.3.1.86
   R-3-hydroxypalmitoyl-acyl-carrierprotein- ⇌ H2O + (2E)-Hexadecenoyl-[acp]  (cytosol)
   Genes: QQQ98176_1 or QQQ99480_1 or QQR01172_1

22. Hexadecanoyl-[acyl-carrier protein]:malonyl-CoA C-acyltransferase(decarboxylating, oxoacyl- and enoyl-reducing), EC 1.3.1.9
   H+ + NADH + (2E)-Hexadecenoyl-[acp] → NAD + hexadecanoyl-acp  (cytosol)
   Genes: QQQ98171_1 or QQQ99480_1 or QQR01172_1

23. Hexadecanoyl-[acyl-carrier protein:malonyl-CoA C-acyltransferase(decarboxylating, oxoacyl- and enoyl-reducing and thioester-hydrolysing), EC 2.3.1.86, 2.3.1.85
   H+ + NADPH + (2E)-Hexadecenoyl-[acp] → NADP + hexadecanoyl-acp  (cytosol)
   Genes: QQQ99480_1 or QQR01172_1

24. trans hexadecenoyl-[acp] reductase, EC 1.3.1.9
   H+ + NADH + (2E)-Hexadecenoyl-[acp] → NAD + Palmitoyl-ACP  (cytosol)
   Genes: QQQ98171_1

25. trans hexadecenoyl-[acp] reductase (NADPH, B-specific), EC 1.3.1.10, 1.3.1.104, 1.3.1.39
   H+ + NADPH + (2E)-Hexadecenoyl-[acp] ⇌ NADP + Palmitoyl-ACP  (cytosol)
   Genes: QQQ98171_1

26. (3R)-3-Hydroxybutanoyl-[acyl-carrier-protein] hydro-lyase, EC 2.3.1.86
   (R)-3-Hydroxyoctanoyl-[acyl-carrier protein] → H2O + (2E)-Octenoyl-[acp]  (cytosol)
   Genes: QQQ98176_1 or QQQ99480_1 or QQR01172_1

27. Octanoyl-[acyl-carrier protein]:malonyl-CoA C-acyltransferase(decarboxylating, oxoacyl- and enoyl-reducing), EC 1.3.1.9
   H+ + NADH + (2E)-Octenoyl-[acp] → NAD + Octanoyl-ACP  (cytosol)
   Genes: QQQ98171_1 or QQQ99480_1 or QQR01172_1

28. Octanoyl-[acyl-carrier protein]:malonyl-[acyl-carrier-protein] C-acyltransferase (decarboxylating), EC 2.3.1.179, 2.3.1.41
   H+ + Octanoyl-ACP + Malonyl-acyl-carrierprotein- → CO2 + 3-oxodecanoyl-acp + ACP  (cytosol)
   Genes: QQQ98174_1 or QQQ99480_1 or QQR01172_1 or QQR04041_1

29. (3R)-3-Hydroxydecanoyl-[acyl-carrier-protein]:NADP+ oxidoreductase, EC 1.1.1.100
   H+ + NADPH + 3-oxodecanoyl-acp → NADP + (R)-3-Hydroxydecanoyl-[acyl-carrier protein]  (cytosol)
   Genes: QQQ98173_1 or QQQ99480_1 or QQR01172_1

30. (3R)-3-Hydroxybutanoyl-[acyl-carrier-protein] hydro-lyase, EC 2.3.1.86
   (R)-3-Hydroxydecanoyl-[acyl-carrier protein] ⇌ H2O + (2E)-Decenoyl-[acp]  (cytosol)
   Genes: QQQ98176_1 or QQQ99480_1 or QQR01172_1

31. Decanoyl-[acyl-carrier protein]:malonyl-CoA C-acyltransferase(decarboxylating, oxoacyl- and enoyl-reducing), EC 1.3.1.9
   H+ + NADH + (2E)-Decenoyl-[acp] → NAD + Decanoyl-ACP  (cytosol)
   Genes: QQQ98171_1 or QQQ99480_1 or QQR01172_1

32. Decanoyl-[acyl-carrier protein]:malonyl-[acyl-carrier-protein] C-acyltransferase (decarboxylating), EC 2.3.1.179, 2.3.1.41
   H+ + Decanoyl-ACP + Malonyl-acyl-carrierprotein- → CO2 + 3-oxododecanoyl-acp + ACP  (cytosol)
   Genes: QQQ98174_1 or QQQ99480_1 or QQR01172_1 or QQR04041_1

33. (3R)-3-Hydroxydodecanoyl-[acyl-carrier-protein]:NADP+ oxidoreductase, EC 1.1.1.100
   NADP + D-3-Hydroxydodecanoyl-[acp] ⇌ H+ + NADPH + 3-oxododecanoyl-acp  (cytosol)
   Genes: QQQ98173_1 or QQQ99480_1 or QQR01172_1

34. fatty-acyl-ACP hydrolase, EC 3.1.2.14
   H2O + Decanoyl-ACP → H+ + ACP + Decanoate  (cytosol)

35. Decanoyl-[acyl-carrier protein]:malonyl-CoA C-acyltransferase(decarboxylating, oxoacyl- and enoyl-reducing and thioester-hydrolysing), EC 2.3.1.86, 2.3.1.85
   H+ + NADPH + (2E)-Decenoyl-[acp] → NADP + Decanoyl-ACP  (cytosol)
   Genes: QQQ99480_1 or QQR01172_1

36. fatty-acyl-ACP hydrolase, EC 3.1.2.14
   H2O + Octanoyl-ACP → H+ + ACP + octanoate  (cytosol)

37. Octanoyl-[acyl-carrier protein]:malonyl-CoA C-acyltransferase(decarboxylating, oxoacyl- and enoyl-reducing and thioester-hydrolysing), EC 1.3.1.10, 1.3.1.104, 1.3.1.39
   H+ + NADPH + (2E)-Octenoyl-[acp] → NADP + Octanoyl-ACP  (cytosol)
   Genes: QQQ98171_1 or QQQ99480_1 or QQR01172_1

38. (3R)-3-Hydroxypalmitoyl-[acyl-carrier-protein] hydro-lyase, EC 2.3.1.86
   HMA ⇌ H2O + (2E)-Tetradecenoyl-[acp]  (cytosol)
   Genes: QQQ98176_1 or QQQ99480_1 or QQR01172_1

39. Tetradecanoyl-[acyl-carrier protein]:malonyl-CoA C-acyltransferase(decarboxylating, oxoacyl- and enoyl-reducing), EC 1.3.1.9
   H+ + NADH + (2E)-Tetradecenoyl-[acp] → NAD + Myristoyl-ACP  (cytosol)
   Genes: QQQ98171_1 or QQQ99480_1 or QQR01172_1

40. Tetradecanoyl-[acyl-carrier protein]:malonyl-[acyl-carrier-protein] C-acyltransferase (decarboxylating), EC 2.3.1.179, 2.3.1.41
   H+ + Myristoyl-ACP + Malonyl-acyl-carrierprotein- → CO2 + 3-oxohexadecanoyl-acp + ACP  (cytosol)
   Genes: QQQ98174_1 or QQQ99480_1 or QQR01172_1 or QQR04041_1

41. (3R)-3-Hydroxypalmitoyl-[acyl-carrier-protein]:NADP+ oxidoreductase, EC 1.1.1.100
   NADP + R-3-hydroxypalmitoyl-acyl-carrierprotein- ⇌ H+ + NADPH + 3-oxohexadecanoyl-acp  (cytosol)
   Genes: QQQ98173_1 or QQQ99480_1 or QQR01172_1

42. fatty-acyl-ACP hydrolase, EC 3.1.2.14
   H2O + Myristoyl-ACP → H+ + ACP + Myristic acid  (cytosol)

43. Tetradecanoyl-[acyl-carrier protein]:malonyl-CoA C-acyltransferase(decarboxylating, oxoacyl- and enoyl-reducing and thioester-hydrolysing), EC 2.3.1.86, 2.3.1.85
   H+ + NADPH + (2E)-Tetradecenoyl-[acp] → NADP + Myristoyl-ACP  (cytosol)
   Genes: QQQ99480_1 or QQR01172_1

44. (3R)-3-Hydroxybutanoyl-[acyl-carrier protein]:NADP+ oxidoreductase, EC 1.1.1.100
   NADP + (R)-3-Hydroxybutanoyl-[acyl-carrier protein] ⇌ H+ + NADPH + Acetoacetyl-ACP  (cytosol)
   Genes: QQQ98173_1 or QQQ99480_1 or QQR01172_1

45. Acyl-[acyl-carrier-protein]:malonyl-[acyl-carrier-protein] C-acyltransferase (decarboxylating), EC 2.3.1.179, 2.3.1.41
   H+ + Malonyl-acyl-carrierprotein- + Acetyl-ACP → CO2 + Acetoacetyl-ACP + ACP  (cytosol)
   Genes: QQQ98174_1 or QQQ99480_1 or QQR01172_1 or QQR04041_1

46. Dodecanoyl-[acyl-carrier protein]: malonyl-CoA C-acyltransferase(decarboxylating, oxoacyl- and enoyl-reducing and thioester-hydrolysing), EC 1.3.1.10, 1.3.1.104, 1.3.1.39
   H+ + NADPH + (2E)-Dodecenoyl-[acp] → NADP + Dodecanoyl-ACP  (cytosol)
   Genes: QQQ98171_1 or QQQ99480_1 or QQR01172_1

47. acyl-[acyl-carrier-protein]:NAD+ oxidoreductase, EC 1.3.1.9
   H+ + NADH + trans-2,3-Dehydroacyl-[acyl-carrier protein] → NAD + Acyl-[acyl-carrier protein]  (cytosol)
   Genes: QQQ98171_1

48. Acyl-[acyl-carrier protein]:NADP+ oxidoreductase (A-specific), EC 1.3.1.10, 1.3.1.104, 1.3.1.39
   H+ + NADPH + trans-2,3-Dehydroacyl-[acyl-carrier protein] → NADP + Acyl-[acyl-carrier protein]  (cytosol)
   Genes: QQQ98171_1

49. (3R)-3-Hydroxypalmitoyl-[acyl-carrier protein] hydro-lyase, EC 4.2.1.59, 4.2.1.58, 4.2.1.60, 4.2.1.61
   R-3-hydroxypalmitoyl-acyl-carrierprotein- ⇌ H2O + 2-Hexadecenoyl-[acyl-carrier protein]  (cytosol)
   Genes: QQQ98176_1

50. rxn07579, EC 1.3.1.9
   H+ + NADH + (2E)-Octadecenoyl-[acp] → NAD + Stearoyl-[acyl-carrier protein]  (cytosol)
   Genes: QQQ98171_1

51. RXN-9548, EC 3.1.2.14
   H2O + Stearoyl-[acyl-carrier protein] → H+ + ACP + ocdca  (cytosol)

52. 3-oxoacyl-[acyl-carrier-protein] reductase (n-C12:1), EC 1.1.1.100
   H+ + NADPH + 3-oxo-cis-dodec-5-enoyl-[acyl-carrier protein] ⇌ NADP + (R)-3-hydroxy-cis-dodec-5-enoyl-[acyl-carrier protein]  (cytosol)
   Genes: QQQ98173_1

53. 3-hydroxyacyl-[acyl-carrier-protein] dehydratase (n-C12:1), EC 4.2.1.59, 4.2.1.58, 4.2.1.60, 4.2.1.61
   (R)-3-hydroxy-cis-dodec-5-enoyl-[acyl-carrier protein] → H2O + trans-3-cis-5-dodecenoyl-[acyl-carrier protein]  (cytosol)
   Genes: QQQ98176_1

54. enoyl-[acyl-carrier-protein] reductase (NADH) (n-C12:1), EC 1.3.1.9
   H+ + NADH + trans-3-cis-5-dodecenoyl-[acyl-carrier protein] ⇌ NAD + cis-dodec-5-enoyl-[acyl-carrier protein]  (cytosol)
   Genes: QQQ98171_1

55. 3-oxoacyl-[acyl-carrier-protein] reductase (n-C14:1), EC 1.1.1.100
   H+ + NADPH + 3-oxo-cis-myristol-7-eoyl-[acyl-carrier protein] ⇌ NADP + (R)-3-hydroxy-cis-myristol-7-eoyl-[acyl-carrier protein]  (cytosol)
   Genes: QQQ98173_1

56. 3-hydroxyacyl-[acyl-carrier-protein] dehydratase (n-C14:1), EC 4.2.1.59, 4.2.1.58, 4.2.1.60, 4.2.1.61
   (R)-3-hydroxy-cis-myristol-7-eoyl-[acyl-carrier protein] → H2O + trans-3-cis-7-myristoleoyl-[acyl-carrier protein]  (cytosol)
   Genes: QQQ98176_1

57. enoyl-[acyl-carrier-protein] reductase (NADH) (n-C14:1), EC 1.3.1.9
   H+ + NADH + trans-3-cis-7-myristoleoyl-[acyl-carrier protein] ⇌ NAD + Tetradecenoyl-ACP  (cytosol)
   Genes: QQQ98171_1

58. 3-oxoacyl-[acyl-carrier-protein] reductase (n-C16:1), EC 1.1.1.100
   H+ + NADPH + 3-oxo-cis-palm-9-eoyl-[acyl-carrier protein] ⇌ NADP + (R)-3-hydroxy-cis-palm-9-eoyl-[acyl-carrier protein]  (cytosol)
   Genes: QQQ98173_1

59. 3-hydroxyacyl-[acyl-carrier-protein] dehydratase (n-C16:1), EC 4.2.1.59, 4.2.1.58, 4.2.1.60, 4.2.1.61
   (R)-3-hydroxy-cis-palm-9-eoyl-[acyl-carrier protein] → H2O + trans-3-cis-9-palmitoleoyl-[acyl-carrier protein]  (cytosol)
   Genes: QQQ98176_1

60. enoyl-[acyl-carrier-protein] reductase (NADH) (n-C16:1), EC 1.3.1.9
   H+ + NADH + trans-3-cis-9-palmitoleoyl-[acyl-carrier protein] ⇌ NAD + Hexadecenoyl-ACP  (cytosol)
   Genes: QQQ98171_1

61. 3-oxoacyl-[acyl-carrier-protein] reductase (n-C18:0), EC 1.1.1.100
   H+ + NADPH + 3-Oxooctadecanoyl-[acyl-carrier protein] ⇌ NADP + R-3-Hydroxyoctadecanoyl-acyl-carrierprotein-  (cytosol)
   Genes: QQQ98173_1

62. 3-hydroxyacyl-[acyl-carrier-protein] dehydratase (n-C18:0), EC 4.2.1.59, 4.2.1.58, 4.2.1.60, 4.2.1.61
   R-3-Hydroxyoctadecanoyl-acyl-carrierprotein- → H2O + trans-octadec-2-enoyl-[acyl-carrier protein]  (cytosol)
   Genes: QQQ98176_1

63. 3-oxoacyl-[acyl-carrier-protein] reductase (n-C18:1), EC 1.1.1.100
   H+ + NADPH + 3-oxo-cis-vacc-11-enoyl-[acyl-carrier protein] ⇌ NADP + (R)-3-hydroxy-cis-vacc-11-enoyl-[acyl-carrier protein]  (cytosol)
   Genes: QQQ98173_1

64. 3-hydroxyacyl-[acyl-carrier-protein] dehydratase (n-C18:1), EC 4.2.1.59, 4.2.1.58, 4.2.1.60, 4.2.1.61
   (R)-3-hydroxy-cis-vacc-11-enoyl-[acyl-carrier protein] → H2O + trans-3-cis-11-vacceoyl-[acyl-carrier protein]  (cytosol)
   Genes: QQQ98176_1

65. enoyl-[acyl-carrier-protein] reductase (NADH) (n-C18:1), EC 1.3.1.9
   H+ + NADH + trans-3-cis-11-vacceoyl-[acyl-carrier protein] ⇌ NAD + Octadecenoyl-ACP  (cytosol)
   Genes: QQQ98171_1

66. fatty-acyl-ACP hydrolase, EC 3.1.2.14
   H2O + Octadecanoyl-ACP → H+ + ACP + ocdca  (cytosol)